Organism: Rhizobium grahamii CCGE 502. Proteins placed by automatic annotation (unreviewed entries).

Sub-pathway: 5-aminolevulinate from glycine
Step 1 of 1: 5-aminolevulinate synthase (EC 2.3.1.37). Genes: RGCCGE502_22970 (S3HA98), RGCCGE502_00180 (S3HR87)
  succinyl-CoA + glycine + H(+) = 5-aminolevulinate + CO2 + CoA [RHEA:12921]

Sub-pathway: coproporphyrinogen-III from 5-aminolevulinate
Step 1 of 4: porphobilinogen synthase (EC 4.2.1.24). Genes: RGCCGE502_07144 (S3HKP2)
  2 5-aminolevulinate = porphobilinogen + 2 H2O + H(+) [RHEA:24064]
Step 2 of 4: hydroxymethylbilane synthase (EC 2.5.1.61). Genes: hemC (RGCCGE502_23250, S3I8Y6)
  4 porphobilinogen + H2O = hydroxymethylbilane + 4 NH4(+) [RHEA:13185]
Step 3 of 4: uroporphyrinogen-III synthase (EC 4.2.1.75). Genes: RGCCGE502_23255 (S3HB56)
  hydroxymethylbilane = uroporphyrinogen III + H2O [RHEA:18965]
Step 4 of 4: uroporphyrinogen decarboxylase (EC 4.1.1.37). Genes: hemE (RGCCGE502_24545, S3HBF4)
  uroporphyrinogen III + 4 H(+) = coproporphyrinogen III + 4 CO2 [RHEA:19865]

Sub-pathway: protoporphyrinogen-IX from coproporphyrinogen-III (AdoMet route)
Step 1 of 1: coproporphyrinogen dehydrogenase (EC 1.3.98.3). Genes: RGCCGE502_12934 (S3IFK5)
  coproporphyrinogen III + 2 S-adenosyl-L-methionine = protoporphyrinogen IX + 2 5'-deoxyadenosine + 2 L-methionine + 2 CO2 [RHEA:15425]

Sub-pathway: protoporphyrinogen-IX from coproporphyrinogen-III (O2 route)
Step 1 of 1: coproporphyrinogen oxidase (EC 1.3.3.3). Genes: hemF (RGCCGE502_13534, S3IFY3)
  coproporphyrinogen III + O2 + 2 H(+) = protoporphyrinogen IX + 2 CO2 + 2 H2O [RHEA:18257]

Sub-pathway: protoporphyrin-IX from protoporphyrinogen-IX
Step 1 of 1. Genes: RGCCGE502_24540 (S3HS53)
  protoporphyrinogen IX + 3 A = protoporphyrin IX + 3 AH2 [RHEA:62000]

Pathway: protoporphyrin-IX biosynthesis (porphyrin-containing compound metabolism) in Rhizobium grahamii CCGE 502.
